# Vesicle trafficking > Golgi-ER retrograde trafficking

Organism: Oryza sativa ssp. japonica
Source: MapMan bin assignment (PLAZA 5.0)

Vesicle trafficking > Golgi-ER retrograde trafficking > Coat protein I (COPI) coatomer machinery (19):
- LOC4326915 (coatomer subunit beta-2)
- LOC4327378 (coatomer subunit zeta-3-like)
- LOC4327409 (coatomer subunit delta-3-like)
- LOC4328693 (putative coatomer subunit beta'-3)
- LOC4328694 (coatomer subunit beta'-2-like)
- LOC4329152 (coatomer subunit zeta-2-like)
- LOC4332129 (coatomer subunit gamma-1-like)
- LOC4333885 (coatomer subunit alpha-1-like)
- LOC4333886 (coatomer subunit alpha-2-like)
- LOC4336967 (coatomer subunit epsilon-1-like)
- LOC4337189 (coatomer subunit epsilon-2)
- LOC4338375 (coatomer subunit delta-1-like)
- LOC4338376 (coatomer subunit delta-2-like)
- LOC4339020 (coatomer subunit zeta-1-like)
- LOC4340097 (coatomer subunit beta'-1-like)
- LOC4342665 (coatomer subunit gamma-2-like)
- LOC4346440 (coatomer subunit alpha-3-like)
- LOC4349913 (coatomer subunit beta-1-like)
- LOC9267932 (coatomer subunit delta-4-like)

Vesicle trafficking > Golgi-ER retrograde trafficking > protein cargo receptor activities (12):
- LOC107275316 (protein RER1A)
- LOC4326147 (protein RER1A)
- LOC4332678 (uncharacterized LOC4332678)
- LOC4334335 (uncharacterized LOC4334335)
- LOC4335613 (ER lumen protein-retaining receptor)
- LOC4336024 (endoplasmic reticulum-Golgi intermediate compartment protein 3)
- LOC4339163 (uncharacterized LOC4339163)
- LOC4339403 (ER lumen protein-retaining receptor A)
- LOC4343420 (protein disulfide isomerase-like 5-4)
- LOC4345237 (protein RER1A)
- LOC4350496 (ER lumen protein-retaining receptor)
- Os12g0439700

Vesicle trafficking > Golgi-ER retrograde trafficking > vesicle tethering (9):
LOC4327897, LOC4345726, LOC4350690, LOC4334786, LOC9267023, LOC4352423, LOC4349884, LOC4341798, LOC4330726

Identifier: 22.2
Parent bin: Vesicle trafficking
Child terms with annotated genes: Vesicle trafficking > Golgi-ER retrograde trafficking > Coat protein I (COPI) coatomer machinery (19); Vesicle trafficking > Golgi-ER retrograde trafficking > protein cargo receptor activities (12); Vesicle trafficking > Golgi-ER retrograde trafficking > vesicle tethering (9)
